AGORA2 Clostridium tyrobutyricum UC7086: Valine, leucine, and isoleucine metabolism
Organism: Clostridium tyrobutyricum UC7086
26 reactions and 22 genes.

1. acyl-CoA dehydrogenase (Isobutiryl-CoA) (ACOADH2), EC 1.3.8.1
   2 isobutyryl-CoA(4-) + O2 => 2 2-Methylprop-2-enoyl-CoA + 2 H2O  (cytosol)
   Genes: B380_RS0107810 or B380_RS0107905

2. dihydroxy-acid dehydratase (2,3-dihydroxy-3-methylbutanoate) (DHAD1), EC 4.2.1.9
   (R)-2,3-Dihydroxy-3-methylbutanoate => 3-methyl-2-oxobutanoate + H2O  (cytosol)
   Genes: 1212547.3.1412.peg

3. 3-methyl-2-oxobutanoate synthase (3MOBS), EC 2.3.3.13, 4.1.3.12
   3-Carboxy-3-hydroxy-4-methylpentanoate + CoA + H+ <=> 3-methyl-2-oxobutanoate + Acetyl-CoA + H2O  (cytosol)
   Genes: 1212547.3.1982.peg

4. Valine Transaminase (VALTA), EC 2.6.1.42, 2.6.1.6
   2-Oxoglutarate + L-valine <=> 3-methyl-2-oxobutanoate + L-glutamate  (cytosol)
   Genes: 1212547.3.1222_18.peg or 1212547.3.2263_18.peg

5. Isoleucine Transaminase (ILETA), EC 2.6.1.42
   2-Oxoglutarate + L-isoleucine <=> 3-methyl-2-oxopentanoate + L-glutamate  (cytosol)
   Genes: 1212547.3.1222_18.peg or 1212547.3.2263_18.peg

6. 2-oxoisovalerate dehydrogenase (acylating; 3-methyl-2-oxopentanoate) (OIVD3), EC 1.2.1.25
   3-methyl-2-oxopentanoate + CoA + NAD+ => 2-methylbutanoyl-CoA(4-) + CO2 + NADH  (cytosol)

7. (S)-2-methylbutanoyl-CoA:oxygen 2,3-oxidoreductase (ACOAD20), EC 1.3.8.1
   2 2-methylbutanoyl-CoA(4-) + O2 => 2 2-methylcrotonoyl-CoA(4-) + 2 H2O  (cytosol)
   Genes: B380_RS0107810 or B380_RS0107905

8. Leucine Transaminase (LEUTA), EC 2.6.1.42, 2.6.1.6, 2.6.1.67
   2-Oxoglutarate + L-leucine <=> 4-methyl-2-oxopentanoate + L-glutamate  (cytosol)
   Genes: 1212547.3.1222_18.peg or 1212547.3.2263_18.peg

9. 2-oxoisovalerate dehydrogenase (acylating; 4-methyl-2-oxopentaoate) (OIVD1r), EC 1.2.1.25
   4-methyl-2-oxopentanoate + CoA + NAD+ <=> CO2 + Isovaleryl-CoA + NADH  (cytosol)

10. (2R,3S)-3-methylmalate:NAD+ oxidoreductase (IPMD2)
   D-erythro-3-Methylmalate + NAD+ => 2-Oxobutanoate + CO2 + NADH  (cytosol)
   Genes: 1212547.3.1985.peg

11. (S)-2-Aceto-2-hydroxybutanoate pyruvate-lyase (carboxylating) (ACHBPL), EC 2.2.1.6
   2-Oxobutanoate + Hydroxy ethyl Thiamin diphosphate <=> (S)-2-Aceto-2-hydroxybutanoate + Thiamine diphosphate  (cytosol)
   Genes: 1212547.3.1409_7.peg or 1212547.3.1410_6.peg or 1212547.3.1413_6.peg

12. (S)-2-Aceto-2-hydroxybutanoate isomerase (2AHBUTI), EC 1.1.1.86, 5.4.99.3
   (S)-2-Aceto-2-hydroxybutanoate <=> (R)-3-Hydroxy-3-methyl-2-oxopentanoate  (cytosol)
   Genes: (ilvC or B380_RS0107190) or (B380_RS0107190 or ilvC)

13. (R)-2,3-Dihydroxy-3-methylpentanoate:NADP+ oxidoreductase (23DHMPO), EC 1.1.1.86
   (R)-2,3-Dihydroxy-3-methylpentanoate + NADP+ <=> (R)-3-Hydroxy-3-methyl-2-oxopentanoate + H+ + NADPH  (cytosol)
   Genes: (ilvC or B380_RS0107190) or (B380_RS0107190 or ilvC)

14. ketol-acid reductoisomerase (2-Acetolactate) (KARA2), EC 1.1.1.86
   (S)-2-Aceto-2-hydroxybutanoate + H+ + NADPH <=> (R)-2,3-Dihydroxy-3-methylpentanoate + NADP+  (cytosol)
   Genes: 1212547.3.1414.peg

15. Dihydroxy-acid dehydratase (2,3-dihydroxy-3-methylpentanoate) (DHAD2), EC 4.2.1.9
   (R)-2,3-Dihydroxy-3-methylpentanoate => 3-methyl-2-oxopentanoate + H2O  (cytosol)
   Genes: 1212547.3.1412.peg

16. pyruvatethiamin diphosphate acetaldehydetransferase (ACLS_a), EC 2.2.1.6
   H+ + Pyruvate + Thiamine diphosphate => CO2 + Hydroxy ethyl Thiamin diphosphate  (cytosol)
   Genes: (ilvN or B380_RS0107165) and (B380_RS0107170 or B380_RS0107185)

17. 2-Acetolactate pyruvate-lyase (carboxylating) (ACLS_b), EC 2.2.1.6
   (S)-2-Acetolactate + Thiamine diphosphate <=> Hydroxy ethyl Thiamin diphosphate + Pyruvate  (cytosol)
   Genes: 1212547.3.1409_7.peg or 1212547.3.1410_6.peg or 1212547.3.1413_6.peg

18. 3-isopropylmalate dehydrogenase (EC 1.1.1.85) (IPMDr)
   3-Carboxy-2-hydroxy-4-methylpentanoate + NAD+ <=> 3-Carboxy-4-methyl-2-oxopentanoate + H+ + NADH  (cytosol)
   Genes: 1212547.3.1985.peg

19. 2-Oxo-4-methyl-3-carboxypentanoate decarboxylation (OMCDC), EC 1.1.1.85
   3-Carboxy-4-methyl-2-oxopentanoate + H+ => 4-methyl-2-oxopentanoate + CO2  (cytosol)

20. 3-isopropylmalate dehydratase (IPPMIa), EC 4.2.1.33
   3-Carboxy-2-hydroxy-4-methylpentanoate <=> 2-Isopropylmaleate + H2O  (cytosol)
   Genes: 1212547.3.1983_15.peg or 1212547.3.1984_16.peg

21. 2-isopropylmalate hydratase (IPPMIb), EC 4.2.1.33
   2-Isopropylmaleate + H2O <=> 3-Carboxy-3-hydroxy-4-methylpentanoate  (cytosol)
   Genes: 1212547.3.1983_15.peg or 1212547.3.1984_16.peg

22. ketol-acid reductoisomerase (2,3-dihydroxy-3-methylbutanoate) (KARA1), EC 1.1.1.86
   (R)-2,3-Dihydroxy-3-methylbutanoate + NADP+ <=> (S)-2-Acetolactate + H+ + NADPH  (cytosol)
   Genes: 1212547.3.1414.peg

23. (S)-2-Acetolactate isomerase (ALACI), EC 5.4.99.3, 1.1.1.86
   (S)-2-Acetolactate <=> 2-Oxo-3-hydroxyisovalerate  (cytosol)
   Genes: 1212547.3.1414.peg

24. ketol-acid reductoisomerase (2,3-dihydroxy-3-methylbutanoate) (KARA3), EC 1.1.1.86
   (R)-2,3-Dihydroxy-3-methylbutanoate + NADP+ <=> 2-Oxo-3-hydroxyisovalerate + H+ + NADPH  (cytosol)
   Genes: 1212547.3.1414.peg

25. 2-Methylacetyl-CoA thiolase (MACCOAT), EC 2.3.1.16
   2-methylacetoacetyl-CoA(4-) + CoA => Acetyl-CoA + Propanoyl-CoA  (cytosol)
   Genes: B380_RS0107000 or B380_RS0111340

26. (2R,3S)-2-methylmalyl-CoA hydro-lyase (2-methylfumaryl-CoA-forming) (MMCOAHL)
   L-erythro-3-Methylmalyl-CoA <=> H2O + H+ + Mesaconyl-CoA  (cytosol)
   Genes: CTK_RS07995

Genes: ilvC, B380_RS0107190, 1212547.3.1982.peg, 1212547.3.1409_7.peg, 1212547.3.1410_6.peg, 1212547.3.1413_6.peg, ilvN, B380_RS0107165, B380_RS0107170, B380_RS0107185, B380_RS0107810, B380_RS0107905, 1212547.3.1414.peg, 1212547.3.1412.peg, 1212547.3.1222_18.peg, 1212547.3.2263_18.peg, 1212547.3.1985.peg, 1212547.3.1983_15.peg, 1212547.3.1984_16.peg, B380_RS0107000, B380_RS0111340, CTK_RS07995